L-threonine degradation via oxydo-reductase pathway in Metabacillus indicus

Class: Amino-acid degradation. Proteins placed by automatic annotation (unreviewed entries).

Sub-pathway: glycine from L-threonine
Step 1 of 2: L-threonine 3-dehydrogenase (EC 1.1.1.103). Genes: tdh (GS18_0205205, A0A084H413)
  L-threonine + NAD(+) = (2S)-2-amino-3-oxobutanoate + NADH + H(+) [RHEA:13161]
